Carbohydrate-active enzymes of one genome, by CAZy family (locus or protein name [GenBank protein]).
Glycoside Hydrolases (GH) in 1 proteins; GlycosylTransferases (GT) in 12 proteins

GH18 (1): PVVCY_1000160 [VEV56679.1]
GT1 (2): PVVCY_1202520 [VEV57853.1]; PVVCY_0300940 [VEV54822.1]
GT2 (1): PVVCY_0904000 [VEV56589.1]
GT4 (1): PVVCY_0501670 [VEV55282.1]
GT22 (1): PVVCY_1305780 [VEV58637.1]
GT31 (1): PVVCY_0400930 [VEV54997.1]
GT50 (1): PVVCY_0600960 [VEV55474.1]
GT66 (1): PVVCY_0901480 (fragment) [VEV56338.1]
GT68 (1): PVVCY_1001220 [VEV56779.1]
GT76 (1): PVVCY_1406240 [VEV59379.1]
GT98 (1): PVVCY_1202540 (fragment) [VEV57855.1]
GTnc (1): PVVCY_0802840 [VEV56123.1]

The entry described above is Plasmodium vinckei vinckei.